L-isoleucine biosynthesis in Kocuria rhizophila DC2201

Class: Amino-acid biosynthesis. Proteins placed by automatic annotation (unreviewed entries).

Sub-pathway: L-isoleucine from 2-oxobutanoate
Step 1 of 4: acetolactate synthase (EC 2.2.1.6). Genes: ilvB (KRH_10210, B2GFJ5), ilvN (KRH_10220, B2GFJ6)
  2 pyruvate + H(+) = (2S)-2-acetolactate + CO2 [RHEA:25249]
Step 4 of 4: branched-chain-amino-acid transaminase (EC 2.6.1.42). Genes: ilvE (KRH_10260, B2GFK0)
  L-valine + 2-oxoglutarate = 3-methyl-2-oxobutanoate + L-glutamate [RHEA:24813]
  L-isoleucine + 2-oxoglutarate = (S)-3-methyl-2-oxopentanoate + L-glutamate [RHEA:24801]
  L-leucine + 2-oxoglutarate = 4-methyl-2-oxopentanoate + L-glutamate [RHEA:18321]
